Styrene degradation - Sphingomonas alpina
KEGG pathway spap00643
Organism: Sphingomonas alpina (Prokaryotes > Bacteria > Alphaproteobacteria > Sphingomonas)
Derived from the reference map by orthology, which does not show that the pathway is active here.
Class: Metabolism > Xenobiotics biodegradation and metabolism

## Reactions
* Homogentisate => 4-Maleylacetoacetate. Homogentisate + Oxygen <=> 4-Maleylacetoacetate (R02519, EC 1.13.11.5). Catalysed by homogentisate 1,2-dioxygenase: H3Z74_06095.
* 4-Fumarylacetoacetate => Fumarate + Acetoacetate. Acetoacetate + Fumarate <=> 4-Fumarylacetoacetate + H2O (R01364, EC 3.7.1.2). Catalysed by fumarylacetoacetase: fahA (H3Z74_05055); fumarylacetoacetate (FAA) hydrolase: H3Z74_19190.
* Acrylamide => Acrylic acid. Acrylic acid + Ammonia <=> Acrylamide + H2O (R05551, EC 3.5.1.4). Catalysed by amidase: H3Z74_02895, H3Z74_02900, H3Z74_10940, H3Z74_11155, H3Z74_13415, H3Z74_20065, H3Z74_23635.
* 2-Phenylacetamide => Phenylacetic acid. 2-Phenylacetamide + H2O <=> Phenylacetic acid + Ammonia (R02540, EC 3.5.1.4). Catalysed by amidase: H3Z74_02895, H3Z74_02900, H3Z74_10940, H3Z74_11155, H3Z74_13415, H3Z74_20065, H3Z74_23635.

## Compounds on the reference map, across all species
Fumarate; Acetoacetate; (S)-Lactate; Acrylic acid; Homogentisate; 2-Hydroxy-2,4-pentadienoate; Phenylacetaldehyde; Lactoyl-CoA; Propenoyl-CoA; 4-Maleylacetoacetate; 4-Fumarylacetoacetate; Acrylamide; Acrylonitrile; 2-Phenylacetamide; 3-Hydroxyphenylacetate; 2-Hydroxyphenylacetate; Styrene; Styrene-cis-2,3-dihydrodiol; 3-Vinylcatechol; Phenylacetic acid; 2-Hydroxy-6-oxoocta-2,4,7-trienoate; Phenylacetonitrile; (Z)-Phenylacetaldehyde oxime; (S)-2-Phenyloxirane

## Related pathways
* Citrate cycle (TCA cycle); Phenylalanine metabolism; Benzoate degradation; Pyruvate metabolism; Propanoate metabolism
